Organism: Mycolicibacterium phlei DSM 43239 = CCUG 21000. Proteins placed by automatic annotation (unreviewed entries).

Sub-pathway: IMP from hypoxanthine
Step 1 of 1: hypoxanthine phosphoribosyltransferase (EC 2.4.2.8). Genes: MPHL21000_04100 (A0A5N5VDV9)
  IMP + diphosphate = hypoxanthine + 5-phospho-alpha-D-ribose 1-diphosphate [RHEA:17973]
  GMP + diphosphate = guanine + 5-phospho-alpha-D-ribose 1-diphosphate [RHEA:25424]

Pathway: IMP biosynthesis via salvage pathway (purine metabolism) in Mycolicibacterium phlei DSM 43239 = CCUG 21000.
